A KEGG organism pathway
Organism: Ovis canadensis (bighorn sheep) (Eukaryotes > Animals > Mammals > Artiodactyla)
The steps and any description are KEGG's general ones. This genome's genes are matched to them by orthology.
Only part of this genome's gene assignments is listed here.

Interactions and regulation (reference wiring, genes placed by orthology):
* RORB/RORC is linked to BMAL1 and CRY2/CRY1 (relation type not given).
* NR1D1/NR1D2 is linked to BMAL1 and CRY2/CRY1 (relation type not given).
* BHLHE40/BHLHE41 is linked to BMAL1 (relation type not given).
* DBP is linked to RORB/RORC and NR1D1/NR1D2 (relation type not given).
* The complex of CRY2/CRY1 + CSNK1D is linked to the complex of BMAL1 + NPAS2 (relation type not given).
* The complex of BMAL1 + NPAS2 is linked to CRY2/CRY1, BHLHE40/BHLHE41, DBP and NR1D1/NR1D2 (relation type not given).
* The complex of RBX1 group (RBX1, CUL1, SKP1, 138445783 [SKP1]) + 138441316 [FBXL21] is linked to CRY2/CRY1 (relation type not given).
* 138441316 [FBXL21] is linked to FBXL3 (relation type not given).
* The complex of RBX1 group + FBXL3 is linked to CRY2/CRY1 (relation type not given).
* PRKAA1 group (PRKAA1, PRKAA2, PRKAB1, PRKAB2, PRKAG3, PRKAG1, PRKAG2) is linked to CRY2/CRY1 (relation type not given).

Genes:
* CRY2 (138420672): cryptochrome [K02295]
* CRY1 (138435901): cryptochrome [K02295]
* BMAL1 (138420826): aryl hydrocarbon receptor nuclear translocator-like protein 1 [K02296]
* SKP1 (138441294): S-phase kinase-associated protein 1 [K03094]
* 138445783: S-phase kinase-associated protein 1 [K03094]
* CUL1 (138438948): cullin 1 [K03347]
* FBXW11 (138421687): F-box and WD-40 domain protein 1/11 [K03362]
* BTRC (138427500): F-box and WD-40 domain protein 1/11 [K03362]
* NR1D1 (138415176): nuclear receptor subfamily 1 group D member 1 [K03728]
* BHLHE40 (138424615): class B basic helix-loop-helix protein 2 [K03729]
* BHLHE41 (138437718): class B basic helix-loop-helix protein 3 [K03730]
* RBX1 (138437942): E3 ubiquitin-protein ligase RBX1 [K03868; EC 2.3.2.32]
* CREB1 (138434151): cyclic AMP-responsive element-binding protein 1 [K05870]
* PRKAA1 (138421592): 5'-AMP-activated protein kinase, catalytic alpha subunit [K07198; EC 2.7.11.31]
* PRKAA2 (138441557): 5'-AMP-activated protein kinase, catalytic alpha subunit [K07198; EC 2.7.11.31]
* PRKAB1 (138422667): 5'-AMP-activated protein kinase, regulatory beta subunit [K07199]
* PRKAB2 (138447079): 5'-AMP-activated protein kinase, regulatory beta subunit [K07199]
* PRKAG3 (138432886): 5'-AMP-activated protein kinase, regulatory gamma subunit [K07200]
* PRKAG1 (138437348): 5'-AMP-activated protein kinase, regulatory gamma subunit [K07200]
* PRKAG2 (138439653): 5'-AMP-activated protein kinase, regulatory gamma subunit [K07200]
* NR1D2 (138430901): nuclear receptor subfamily 1 group D member 2 [K08531]
* RORB (138432356): RAR-related orphan receptor beta [K08533]
* RORC (138414682): RAR-related orphan receptor gamma [K08534]
* CSNK1D (138415315): casein kinase 1, delta [K08959; EC 2.7.11.1]
* NPAS2 (138437115): neuronal PAS domain-containing protein 2 [K09026]
* DBP (138419041): albumin D box-binding protein [K09056]
* FBXL3 (138446643): F-box and leucine-rich repeat protein 3 [K10269]
* 138441316: F-box and leucine-rich repeat protein 21 [K10287]

This pathway is Circadian rhythm - Ovis canadensis (bighorn sheep).
KEGG pathway ocan04710
Class: Organismal Systems > Environmental adaptation

Circadian rhythm is an internal biological clock, which enables to sustain an approximately 24-hour rhythm in the absence of environmental cues. In mammals, the circadian clock mechanism consists of cell-autonomous transcription-translation feedback loops that drive rhythmic, 24-hour expression patterns of core clock components. The first negative feedback loop is a rhythmic transcription of period genes (PER1, PER2, and PER3) and chryptochrome genes (CRY1 and CRY2). PER and CRY proteins form a heterodimer, which acts on the CLOCK/BMAL1 heterodimer to repress its own transcription. PER and CRY proteins are phosphorylated by casein kinase epsilon (CKIepsilon), which leads to degradation and restarting of the cycle. The second loop is a positive feedback loop driven by the CLOCK/BMAL1 heterodimer, which initiates transcription of target genes containing E-box cis-regulatory enhancer sequences.
